GDP-glucose biosynthesis

Organism: Drosophila melanogaster
Source: FlyCyc (gene list; steps from MetaCyc) (computationally predicted pathway/genome database)

Identifier: PWY-5661
Synonyms: GDP-α-D-glucose biosynthesis; GDP-glucose biosynthesis
Pathway class: GDP-sugar Biosynthesis
Expected taxonomic range: Eukaryota; Bacteria; Archaea
Key reactions: GDP-D-glucose pyrophosphorylase
References: PMID 13876631, 6034677, 4891956, 4880218, 11082198, 7688733

Summary (from the reference record of this pathway):
About 50 different nucleoside diphosphate sugars have been isolated, and many of these have been shown to be intermediates in the biosynthesis of various types of complex carbohydrates [PMID 11082198]. These substances and the enzymes involved in their synthesis, i.e., the nueleoside diphosphate sugar pyrophosphorylases, have been found in many organisms, including microorganisms, plants and animals [PMID 6034677, 4880218, 4891956].

The biological synthesis of GDP-α-D-glucose was first described in 1961 in bovine mammary gland [PMID 13876631]. The authors found that it was synthesized from GTP and α-D-glucopyranose 1-phosphate by the enzyme glucose-1-phosphate guanylyltransferase, which they partially purified. A similar enzyme was partially purified from human mast cell tumors [PMID 6034677]. That enzyme also had GDP-D-mannose pyrophosphorylase activity. Surprisingly, no further work has focused on this enzyme since the 1967 publication.

A dimeric GDP-D-mannose pyrophosphorylase (EC 2.7.7.13) has been purified from pig liver, and was shown to have higher activity with GDP-α-D-glucose (assayed in the reverse direction) than with GDP-α-D-mannose [PMID 7688733]. The purified small subunit from that enzyme was able to catalyze the GDP-D-mannose pyrophosphorylase activity on its own, but had no activity with α-D-glucopyranose 1-phosphate, prompting the authors to suggest that the (uncharacterized) large subunit may be responsible for the GDP-D-glucose pyrophosphorylase activity. This hypothesis has not been tested yet [PMID 11082198].

Reactions in order:
1. D-glucopyranose + ATP => D-glucopyranose 6-phosphate + ADP + H+ (EC 2.7.1.1, 2.7.1.2; GLUCOKIN-RXN)
2. D-glucopyranose 6-phosphate <=> α-D-glucopyranose 1-phosphate (EC 5.4.2.2; PHOSPHOGLUCMUT-RXN)
3. H+ + α-D-glucopyranose 1-phosphate + GTP => GDP-α-D-glucose + diphosphate (EC 2.7.7.34; 2.7.7.34-RXN)

Genes (2): Pgm1, CG9008
